Pathway: Thiamine metabolism - Algoriphagus sanaruensis
KEGG pathway alm00730
Organism: Algoriphagus sanaruensis (Prokaryotes > Bacteria > Bacteroidota > Algoriphagus)
Projected from a reference pathway through KEGG orthologs, so not all of it need apply to this organism.
Class: Metabolism > Metabolism of cofactors and vitamins

## Reactions
- Thiamin monophosphate => Thiamin diphosphate. ATP + Thiamin monophosphate <=> ADP + Thiamin diphosphate (R00617, EC 2.7.4.16). Catalysed by thiamine-monophosphate kinase: AO498_07750.
- Glycine => Iminoglycine. Glycine + Oxygen <=> Iminoglycine + Hydrogen peroxide (R07463, EC 1.4.3.19). Catalysed by glycine oxidase: AO498_14710.
- Thiamin monophosphate => Thiamine. Thiamin monophosphate + H2O <=> Thiamine + Orthophosphate (R02135, EC 3.1.3.100). Catalysed by ribosome biogenesis GTPase / thiamine phosphate phosphatase: AO498_00880.
- Thiamin diphosphate => Thiamin monophosphate. Thiamin diphosphate + H2O <=> Thiamin monophosphate + Orthophosphate (R00615, EC 3.6.1.-). Catalysed by ribosome biogenesis GTPase / thiamine phosphate phosphatase: AO498_00880.
- Thiamin diphosphate => Thiamin triphosphate. Thiamin diphosphate + ADP <=> Thiamin triphosphate + AMP (R11319, EC 2.7.4.3). Catalysed by adenylate kinase: AO498_00770.
- D-Glyceraldehyde 3-phosphate + Pyruvate => 1-Deoxy-D-xylulose 5-phosphate. Pyruvate + D-Glyceraldehyde 3-phosphate <=> 1-Deoxy-D-xylulose 5-phosphate + CO2 (R05636, EC 2.2.1.7). Catalysed by 1-deoxy-D-xylulose-5-phosphate synthase: AO498_02360.
- [Enzyme]-cysteine + L-Cysteine => [Enzyme]-S-sulfanylcysteine. [Enzyme]-cysteine + L-Cysteine <=> [Enzyme]-S-sulfanylcysteine + L-Alanine (R07460, EC 2.8.1.7). Catalysed by cysteine desulfurase: AO498_11990, AO498_04095.
